MapMan bin: Protein biosynthesis > organelle machinery > plastidial ribosome > large ribosomal subunit proteome > component psRPL16
Species: Arabidopsis thaliana
Database: MapMan bin assignment (PLAZA 5.0)
Identifier: 17.7.2.1.14
Parent bin: Protein biosynthesis > organelle machinery > plastidial ribosome > large ribosomal subunit proteome

Genes assigned to this bin (1):
- rpl16 (ribosomal protein L16)
